# A6IHR3
Organism: Rattus norvegicus (translated from human by orthology)
Evidence: text mining, prediction, high-throughput screens or automatic expansion of pathway diagrams; not curated as such by hand
Identifier: A6IHR3

Text-mined or predicted regulation:
1. A6J4J4 acts on A6IHR3 [REACH, Sparser; PMID 28569838, 29396516, 34177595]
2. Transcription factors without a cited paper, each regulates transcription of A6IHR3: A0A8I5ZMQ8, E2f4, Esr1, Fos, Foxa1, Gata2, Hnf4a, Tal1, Tfap2c [PAZAR, DoRothEA confidence D]; A6JX14, Hes1 [ReMap, DoRothEA confidence D]; Mitf [ARACNe-GTEx, PAZAR, DoRothEA confidence D]